Pathway: O-Antigen nucleotide sugar biosynthesis - Glaciimonas sp. PAMC28666
KEGG pathway glc00541
Organism: Glaciimonas sp. PAMC28666 (Prokaryotes > Bacteria > Betaproteobacteria > Glaciimonas)
Projected from a reference pathway through KEGG orthologs, so not all of it need apply to this organism.
Class: Metabolism > Glycan biosynthesis and metabolism

[dTDP-L-Rha biosynthesis, Glc-1P => dTDP-L-Rha (module M00793, complete in this genome)]
Step 1: D-Glucose 1-phosphate => dTDP-glucose. dTTP + D-Glucose 1-phosphate <=> Diphosphate + dTDP-glucose (R02328, EC 2.7.7.24). Catalysed by glucose-1-phosphate thymidylyltransferase: rfbA (JQN73_12355).
Step 2: dTDP-glucose => dTDP-4-oxo-6-deoxy-D-glucose. dTDP-glucose <=> dTDP-4-oxo-6-deoxy-D-glucose + H2O (R06513, EC 4.2.1.46). Catalysed by dTDP-glucose 4,6-dehydratase: rfbB (JQN73_12350).
Step 3: dTDP-4-oxo-6-deoxy-D-glucose <=> dTDP-4-dehydro-beta-L-rhamnose (R06514, EC 5.1.3.13). Catalysed by dTDP-4-dehydrorhamnose 3,5-epimerase: rfbC (JQN73_12360).
Step 4: dTDP-4-dehydro-beta-L-rhamnose => dTDP-L-rhamnose. dTDP-L-rhamnose + NADP+ <=> dTDP-4-dehydro-beta-L-rhamnose + NADPH + H+ (R02777, EC 1.1.1.133). Catalysed by dTDP-4-dehydrorhamnose reductase: JQN73_10525, rfbD (JQN73_12365).

[UDP-QuiNAc biosynthesis, UDP-GlcNAc => UDP-QuiNAc (module M01009, complete in this genome)]
Step 1: UDP-N-acetyl-alpha-D-glucosamine => UDP-2-acetamido-4-dehydro-2,6-dideoxyglucose. UDP-N-acetyl-alpha-D-glucosamine <=> UDP-2-acetamido-4-dehydro-2,6-dideoxyglucose + H2O (R10266, EC 4.2.1.135). Catalysed by UDP-N-acetylglucosamine 4,6-dehydratase: JQN73_12435.
Step 2: UDP-2-acetamido-4-dehydro-2,6-dideoxyglucose => UDP-2-acetamido-2,6-dideoxy-alpha-D-glucose. UDP-2-acetamido-4-dehydro-2,6-dideoxyglucose + NADPH + H+ <=> UDP-2-acetamido-2,6-dideoxy-alpha-D-glucose + NADP+ (R12556, EC 1.1.1.426). Catalysed by UDP-N-acetyl-alpha-D-quinovosamine dehydrogenase: JQN73_12425. Alternatively: UDP-2-acetamido-4-dehydro-2,6-dideoxyglucose + NADH + H+ <=> UDP-2-acetamido-2,6-dideoxy-alpha-D-glucose + NAD+ (R12760, EC 1.1.1.426). Catalysed by UDP-N-acetyl-alpha-D-quinovosamine dehydrogenase: JQN73_12425.

[GDP-6-deoxy-Tal biosynthesis, GDP-Man => GDP-6-deoxy-Tal (module M01019, complete in this genome)]
Step 1: GDP-mannose => GDP-4-dehydro-6-deoxy-D-mannose. GDP-mannose <=> GDP-4-dehydro-6-deoxy-D-mannose + H2O (R00888, EC 4.2.1.47). Catalysed by GDPmannose 4,6-dehydratase: gmd (JQN73_10330).
Step 2: GDP-4-dehydro-6-deoxy-D-mannose => GDP-6-deoxy-D-talose. GDP-6-deoxy-D-talose + NAD+ <=> GDP-4-dehydro-6-deoxy-D-mannose + NADH + H+ (R03396, EC 1.1.1.135). Catalysed by GDP-6-deoxy-D-talose 4-dehydrogenase: JQN73_10335. Alternatively: GDP-6-deoxy-D-talose + NADP+ <=> GDP-4-dehydro-6-deoxy-D-mannose + NADPH + H+ (R03398, EC 1.1.1.135). Catalysed by GDP-6-deoxy-D-talose 4-dehydrogenase: JQN73_10335.

[UDP-L-FucNAc biosynthesis, UDP-GlcNAc => UDP-L-FucNAc (module M00923, partly present)]
Step 1: UDP-N-acetyl-alpha-D-glucosamine => UDP-2-acetamido-2,6-dideoxy-beta-L-arabino-hexos-4-ulose. UDP-N-acetyl-alpha-D-glucosamine <=> UDP-2-acetamido-2,6-dideoxy-beta-L-arabino-hexos-4-ulose + H2O (R09697, EC 4.2.1.115). Catalysed by UDP-N-acetylglucosamine 4,6-dehydratase: JQN73_10530.
Step 2: UDP-2-acetamido-2,6-dideoxy-beta-L-arabino-hexos-4-ulose => UDP-2-acetamido-2,6-dideoxy-beta-L-lyxo-4-hexulose. Reaction R12553. No gene is listed for this step.
Step 3: UDP-2-acetamido-2,6-dideoxy-beta-L-lyxo-4-hexulose => UDP-2-acetamido-2,6-dideoxy-beta-L-talose. Reaction R12552. No gene is listed for this step.
Step 4: UDP-2-acetamido-2,6-dideoxy-beta-L-talose <=> UDP-N-acetyl-beta-L-fucosamine (R10676, EC 5.1.3.28). Catalysed by UDP-N-acetyl-L-fucosamine synthase: wecB (JQN73_10535).

[Further reactions]
  UDP-glucose => UDP-glucuronate. UDP-glucose + H2O + 2 NAD+ <=> UDP-glucuronate + 2 NADH + 2 H+ (R00286, EC 1.1.1.22). Catalysed by UDPglucose 6-dehydrogenase: JQN73_05455.
  CDP-4-dehydro-6-deoxy-D-glucose => CDP-4-dehydro-3,6-dideoxy-D-glucose. CDP-4-dehydro-3,6-dideoxy-D-glucose + NAD+ + H2O <=> CDP-4-dehydro-6-deoxy-D-glucose + NADH + H+ (R03391, EC 1.17.1.1). Catalysed by CDP-4-dehydro-6-deoxyglucose reductase, E3: JQN73_04625.
  CDP-4-dehydro-6-deoxy-D-glucose => CDP-4-dehydro-3,6-dideoxy-D-glucose. CDP-4-dehydro-3,6-dideoxy-D-glucose + NADP+ + H2O <=> CDP-4-dehydro-6-deoxy-D-glucose + NADPH + H+ (R03392, EC 1.17.1.1). Catalysed by CDP-4-dehydro-6-deoxyglucose reductase, E3: JQN73_04625.
  UDP-N-acetyl-alpha-D-glucosamine <=> UDP-N-acetyl-D-mannosamine (R00420, EC 5.1.3.14). Catalysed by UDP-N-acetylglucosamine 2-epimerase (non-hydrolysing): wecB, wecB (JQN73_12410).
  D-Mannose 1-phosphate <=> GDP-mannose. GTP + D-Mannose 1-phosphate <=> Diphosphate + GDP-mannose (R00885, EC 2.7.7.13). Catalysed by mannose-1-phosphate guanylyltransferase / mannose-6-phosphate isomerase: JQN73_10285, JQN73_10495, JQN73_13830, JQN73_17605.
  D-Glucose 1-phosphate <=> UDP-glucose. UTP + D-Glucose 1-phosphate <=> Diphosphate + UDP-glucose (R00289, EC 2.7.7.9). Catalysed by UTP--glucose-1-phosphate uridylyltransferase: galU (JQN73_17870), galU (JQN73_00635).
  N-Acetyl-alpha-D-glucosamine 1-phosphate => UDP-N-acetyl-alpha-D-glucosamine. UTP + N-Acetyl-alpha-D-glucosamine 1-phosphate <=> Diphosphate + UDP-N-acetyl-alpha-D-glucosamine (R00416, EC 2.7.7.23). Catalysed by bifunctional UDP-N-acetylglucosamine pyrophosphorylase / glucosamine-1-phosphate N-acetyltransferase: glmU (JQN73_09770).

[Other genes on the map]
  galE (JQN73_22175): UDP-glucose 4-epimerase GalE [K01784; EC 5.1.3.2]
  JQN73_22180: FAD-dependent oxidoreductase [K01854; EC 5.4.99.9]

[Modules complete in this genome]
  CMP-KDO biosynthesis, ribulose-5P => CMP-KDO (M00063)
  dTDP-L-Rha biosynthesis, Glc-1P => dTDP-L-Rha (M00793)
  UDP-QuiNAc biosynthesis, UDP-GlcNAc => UDP-QuiNAc (M01009)
  GDP-6-deoxy-Tal biosynthesis, GDP-Man => GDP-6-deoxy-Tal (M01019)
